Organism: Rattus norvegicus (translated from human by orthology)
Evidence: text mining, prediction, high-throughput screens or automatic expansion of pathway diagrams; not curated as such by hand

Text-mined or predicted regulation:
1. Wt1 induces transcription of [this gene product] [ExTRI, GEREDB, RegNetwork, TRED, DoRothEA confidence D; PMID 11140355, 12681485]
2. A0A0G2JSI8 regulates transcription of [this gene product] [HTRIdb, PAZAR, DoRothEA confidence D; PMID 20610535]
3. A6KC47 induces transcription of [this gene product] [ExTRI; PMID 23392891]
4. Egr1 induces transcription of [this gene product] [GEREDB, PAZAR, DoRothEA confidence D; PMID 11140355]
5. Hsf1 induces transcription of [this gene product] [ExTRI, ReMap, DoRothEA confidence D; PMID 23180277]
6. Jun (Transcription factor Jun) induces transcription of [this gene product] [ExTRI, GEREDB, ReMap, DoRothEA confidence D; PMID 20804603]
7. Mef2a induces transcription of [this gene product] [ExTRI; PMID 16318624]
8. Myod1 induces transcription of [this gene product] [ExTRI; PMID 16318624]
9. Nfat5 (Nuclear factor of activated T-cells 5) induces transcription of [this gene product] [ExTRI; PMID 15142033]
10. Transcription factors without a cited paper, each regulates transcription of [this gene product]: A0A0A0MY02, A0A0G2K331, A0A0G2K7Q3, A0A8I5ZJF5, A0A8I5ZW83, A0A8I6AKC1, A0A8I6AMA1, A0A8I6GBK7, A6HTZ6, A6IHA5, A6JL80, A6K4S7, A6KCI3, Adnp, Atf7, Bcl11a, Bcl6, Bhlhe40, Crem, Ebf1, Esrra, Etv1, Fli1, Fosl1, Fosl2, Foxk2, Grhl2, Hinfp, Irf1, Irf2, Jund, Kdm5b, Klf6, Maf, Mafb, Max, Maz, Mbd3, Mitf, Mnt, Myc, Mynn, Ncoa2, Neurod1, Nfe2, Nfe2l2, Nfic, Nfkb1, Nfkb2, Nr2f1, Nr2f2, Nr4a1, Nrf1, Pdx1, Pgr, Q6MG87, Rela, Rxra, Smad1, Smad3, Snapc4, Sox6, Tcf12, Tcf3, Tead4, Tfap2a, Twist1, Zbtb7a, Zeb1, Zeb2, Zfp1007l1, Zfp273l-ps1, Zkscan1, Znf143, Znf24 [ReMap, DoRothEA confidence D]; A0A8I5ZMQ8, Epas1, Esr1, Ets1, Spi1, Tfap2c, Zfp263 [PAZAR, ReMap, DoRothEA confidence B]; Bach2 [ARACNe-GTEx, ReMap, DoRothEA confidence C]; E2f4, Fos, Foxa1, Gata2, Gata3, Hnf4a [PAZAR, DoRothEA confidence D]; Etv4 [RegNetwork, TRED, DoRothEA confidence D]; Klf1, Sp1 [HOCOMOCO, ReMap, DoRothEA confidence C]

Target: Slc6a6
Identifier: P31643
Protein name: Sodium- and chloride-dependent taurine transporter